MapMan bin: Photosynthesis > photophosphorylation > photosystem I > LHC-I complex > component *(LHCa1)
Species: Solanum tuberosum
Database: MapMan bin assignment (Mercator4 v7, UniTato)
Identifier: 1.1.4.1.1
Parent bin: Photosynthesis > photophosphorylation > photosystem I > LHC-I complex

Genes assigned to this bin (2):
- Soltu.DM.05G026770
- Soltu.DM.05G026750
